# Protein translocation > chloroplast > inner envelope TIC translocation system > AAA-ATPase motor complex > FtsH12-FtsHi subcomplex > component FtsH12

Organism: Trifolium pratense
Source: MapMan bin assignment (PLAZA 5.0)

Genes assigned to this bin (1):
- TPR.G9423

Identifier: 23.1.3.4.1.1
Parent bin: Protein translocation > chloroplast > inner envelope TIC translocation system > AAA-ATPase motor complex > FtsH12-FtsHi subcomplex
